# Aminoacyl-tRNA biosynthesis - Scyliorhinus canicula (smaller spotted catshark) (part 1 of 5)
KEGG pathway scau00970
Organism: Scyliorhinus canicula (smaller spotted catshark) (Eukaryotes > Animals > other Vertebrates > Cartilaginous fishes)
Projected from a reference pathway through KEGG orthologs, so not all of it need apply to this organism.
Class: Genetic Information Processing > Translation

## Reactions
* L-Tyrosine => L-Tyrosyl-tRNA(Tyr). ATP + L-Tyrosine + tRNA(Tyr) <=> AMP + Diphosphate + L-Tyrosyl-tRNA(Tyr) (R02918, EC 6.1.1.1). Catalysed by tyrosyl-tRNA synthetase: yars2 (119955071), yars1 (119967169).
* L-Arginine => L-Arginyl-tRNA(Arg). ATP + L-Arginine + tRNA(Arg) <=> AMP + Diphosphate + L-Arginyl-tRNA(Arg) (R03646, EC 6.1.1.19). Catalysed by arginyl-tRNA synthetase: rars1 (119965367), rars2 (119967167).
* L-Asparagine => L-Asparaginyl-tRNA(Asn). ATP + L-Asparagine + tRNA(Asn) <=> AMP + Diphosphate + L-Asparaginyl-tRNA(Asn) (R03648, EC 6.1.1.22). Catalysed by asparaginyl-tRNA synthetase: nars1 (119962668), nars2 (119977729).
* L-Asparaginyl-tRNA(Asn) => L-Aspartyl-tRNA(Asn). L-Asparaginyl-tRNA(Asn) + L-Glutamate + Orthophosphate + ADP <=> L-Aspartyl-tRNA(Asn) + L-Glutamine + ATP + H2O (R04212, EC 6.3.5.6). Catalysed by aspartyl-tRNA(Asn)/glutamyl-tRNA(Gln) amidotransferase subunit B: gatb (119963221); aspartyl-tRNA(Asn)/glutamyl-tRNA(Gln) amidotransferase subunit C: gatc (119963185).
* L-Cysteine => L-Cysteinyl-tRNA(Cys). ATP + L-Cysteine + tRNA(Cys) <=> AMP + Diphosphate + L-Cysteinyl-tRNA(Cys) (R03650, EC 6.1.1.16). Catalysed by cysteinyl-tRNA synthetase: cars1 (119971667), cars2 (119977376).
* L-Glutamine => Glutaminyl-tRNA. ATP + L-Glutamine + tRNA(Gln) <=> AMP + Diphosphate + Glutaminyl-tRNA (R03652, EC 6.1.1.18). Catalysed by glutaminyl-tRNA synthetase: qars1 (119973622).
* Glutaminyl-tRNA => L-Glutamyl-tRNA(Gln). Glutaminyl-tRNA + L-Glutamate + Orthophosphate + ADP <=> L-Glutamyl-tRNA(Gln) + L-Glutamine + ATP + H2O (R03905, EC 6.3.5.7). Catalysed by aspartyl-tRNA(Asn)/glutamyl-tRNA(Gln) amidotransferase subunit B: gatb; aspartyl-tRNA(Asn)/glutamyl-tRNA(Gln) amidotransferase subunit C: gatc.
* Glycine => Glycyl-tRNA(Gly). ATP + Glycine + tRNA(Gly) <=> AMP + Diphosphate + Glycyl-tRNA(Gly) (R03654, EC 6.1.1.14). Catalysed by glycyl-tRNA synthetase: gars1 (119966605).
* L-Histidine => L-Histidyl-tRNA(His). ATP + L-Histidine + tRNA(His) <=> AMP + Diphosphate + L-Histidyl-tRNA(His) (R03655, EC 6.1.1.21). Catalysed by histidyl-tRNA synthetase: hars (119965465).
* L-Isoleucine => L-Isoleucyl-tRNA(Ile). ATP + L-Isoleucine + tRNA(Ile) <=> AMP + Diphosphate + L-Isoleucyl-tRNA(Ile) (R03656, EC 6.1.1.5). Catalysed by isoleucyl-tRNA synthetase: iars2 (119973614), iars1 (119973945).
* L-Leucine => L-Leucyl-tRNA. ATP + L-Leucine + tRNA(Leu) <=> AMP + Diphosphate + L-Leucyl-tRNA (R03657, EC 6.1.1.4). Catalysed by leucyl-tRNA synthetase: lars1b (119965376), lars2 (119965768).
* L-Lysine => L-Lysyl-tRNA. ATP + L-Lysine + tRNA(Lys) <=> AMP + Diphosphate + L-Lysyl-tRNA (R03658, EC 6.1.1.6). Catalysed by lysyl-tRNA synthetase, class II: kars1 (119971190).
* L-Methionyl-tRNA + 10-Formyltetrahydrofolate <=> Tetrahydrofolate + N-Formylmethionyl-tRNA (R03940, EC 2.1.2.9). Catalysed by methionyl-tRNA formyltransferase: mtfmt (119974617).
* L-Phenylalanine => L-Phenylalanyl-tRNA(Phe). ATP + L-Phenylalanine + tRNA(Phe) <=> AMP + Diphosphate + L-Phenylalanyl-tRNA(Phe) (R03660, EC 6.1.1.20). Catalysed by phenylalanyl-tRNA synthetase alpha chain: farsa (119957069), fars2 (119965793); phenylalanyl-tRNA synthetase beta chain: farsb (119975880).
* L-Proline => L-Prolyl-tRNA(Pro). ATP + L-Proline + tRNA(Pro) <=> AMP + Diphosphate + L-Prolyl-tRNA(Pro) (R03661, EC 6.1.1.15). Catalysed by prolyl-tRNA synthetase: pars2 (119964488); bifunctional glutamyl/prolyl-tRNA synthetase: eprs1 (119973595).
* L-Serine => L-Seryl-tRNA(Ser). ATP + L-Serine + tRNA(Ser) <=> AMP + Diphosphate + L-Seryl-tRNA(Ser) (R03662, EC 6.1.1.11). Catalysed by seryl-tRNA synthetase: sars2 (119957942), sars1 (119978333).
* L-Threonine => L-Threonyl-tRNA(Thr). ATP + L-Threonine + tRNA(Thr) <=> AMP + Diphosphate + L-Threonyl-tRNA(Thr) (R03663, EC 6.1.1.3). Catalysed by threonyl-tRNA synthetase: 119956788, tars1 (119962773).
* L-Tryptophan => L-Tryptophanyl-tRNA(Trp). ATP + L-Tryptophan + tRNA(Trp) <=> AMP + Diphosphate + L-Tryptophanyl-tRNA(Trp) (R03664, EC 6.1.1.2). Catalysed by tryptophanyl-tRNA synthetase: wars1 (119953073), wars2 (119968946).
* L-Valine => L-Valyl-tRNA(Val). ATP + L-Valine + tRNA(Val) <=> AMP + Diphosphate + L-Valyl-tRNA(Val) (R03665, EC 6.1.1.9). Catalysed by valyl-tRNA synthetase: vars1 (119976420).
* L-Aspartate => L-Aspartyl-tRNA(Asp). tRNA(Asp) + L-Aspartate + ATP <=> L-Aspartyl-tRNA(Asp) + Diphosphate + AMP (R05577, EC 6.1.1.12). Catalysed by aspartyl-tRNA synthetase: dars2 (119964928); aspartyl-tRNA synthetase: dars1 (119962074).
* L-Glutamate => L-Glutamyl-tRNA(Glu). tRNA(Glu) + L-Glutamate + ATP <=> L-Glutamyl-tRNA(Glu) + Diphosphate + AMP (R05578, EC 6.1.1.17). Catalysed by glutamyl-tRNA synthetase: ears2 (119978551); bifunctional glutamyl/prolyl-tRNA synthetase: eprs1.
* L-Serine => L-Seryl-tRNA(Sec). ATP + L-Serine + tRNA(Sec) <=> AMP + Diphosphate + L-Seryl-tRNA(Sec) (R08218, EC 6.1.1.11). Catalysed by seryl-tRNA synthetase: sars2, sars1.
* O-Phosphoseryl-tRNA(Sec) => L-Selenocysteinyl-tRNA(Sec). O-Phosphoseryl-tRNA(Sec) + Selenophosphoric acid + H2O <=> L-Selenocysteinyl-tRNA(Sec) + 2 Orthophosphate (R08224, EC 2.9.1.2). Catalysed by O-phospho-L-seryl-tRNASec:L-selenocysteinyl-tRNA synthase: sepsecs (119963018).

## Other genes on the map
* trnaa-ugc (119951117): (RefSeq) tRNA-Ala [K14218]
* trnaa-cgc (119962565): (RefSeq) tRNA-Ala [K14218]
* trnaa-cgc (119962586): (RefSeq) tRNA-Ala [K14218]
* trnaa-cgc (119962592): (RefSeq) tRNA-Ala [K14218]
* trnaa-cgc (119962594): (RefSeq) tRNA-Ala [K14218]
* trnaa-cgc (119962604): (RefSeq) tRNA-Ala [K14218]
* trnaa-ugc (119962620): (RefSeq) tRNA-Ala [K14218]
* trnaa-ugc (119964027): (RefSeq) tRNA-Ala [K14218]
* trnaa-agc (119965564): (RefSeq) tRNA-Ala [K14218]
* trnaa-ugc (119968185): (RefSeq) tRNA-Ala [K14218]
* trnaa-agc (119968219): (RefSeq) tRNA-Ala [K14218]
* trnaa-ugc (119968321): (RefSeq) tRNA-Ala [K14218]
* trnaa-ugc (119968323): (RefSeq) tRNA-Ala [K14218]
* trnaa-agc (119968324): (RefSeq) tRNA-Ala [K14218]
* trnaa-ugc (119970855): (RefSeq) tRNA-Ala [K14218]
* trnaa-agc (119972102): (RefSeq) tRNA-Ala [K14218]
* trnaa-agc (119973029): (RefSeq) tRNA-Ala [K14218]
* trnaa-ugc (119977023): (RefSeq) tRNA-Ala [K14218]
* trnaa-ugc (119977027): (RefSeq) tRNA-Ala [K14218]
* trnaa-ugc (119977029): (RefSeq) tRNA-Ala [K14218]
* trnaa-ugc (119977036): (RefSeq) tRNA-Ala [K14218]
* trnaa-ugc (119977039): (RefSeq) tRNA-Ala [K14218]
* trnaa-ugc (119979284): (RefSeq) tRNA-Ala [K14218]
* trnah-aug (119952619): (RefSeq) tRNA-His [K14219]
* trnar-acg (119952620): (RefSeq) tRNA-Arg [K14219]
* trnar-acg (119952793): (RefSeq) tRNA-Arg [K14219]
* trnac-aca (119952794): (RefSeq) tRNA-Cys [K14219]
* trnar-ccg (119953822): (RefSeq) tRNA-Arg [K14219]
* trnar-acg (119953827): (RefSeq) tRNA-Arg [K14219]
* trnar-ucg (119953831): (RefSeq) tRNA-Arg [K14219]
* trnah-aug (119954608): (RefSeq) tRNA-His [K14219]
* trnar-ccu (119955373): (RefSeq) tRNA-Arg [K14219]
* trnac-aca (119955982): (RefSeq) tRNA-Cys [K14219]
* trnar-acg (119955987): (RefSeq) tRNA-Arg [K14219]
* trnar-acg (119955991): (RefSeq) tRNA-Arg [K14219]
* trnar-ccu (119956663): (RefSeq) tRNA-Arg [K14219]
* trnar-ccu (119956664): (RefSeq) tRNA-Arg [K14219]
* trnar-ccu (119956665): (RefSeq) tRNA-Arg [K14219]
* trnar-ccu (119956666): (RefSeq) tRNA-Arg [K14219]
* trnar-ccu (119956667): (RefSeq) tRNA-Arg [K14219]
* trnar-ccu (119956668): (RefSeq) tRNA-Arg [K14219]
* trnar-ccu (119956669): (RefSeq) tRNA-Arg [K14219]
* trnar-ccu (119956670): (RefSeq) tRNA-Arg [K14219]
* trnar-ccu (119956671): (RefSeq) tRNA-Arg [K14219]
* trnar-ccu (119956672): (RefSeq) tRNA-Arg [K14219]
* trnar-ccu (119956674): (RefSeq) tRNA-Arg [K14219]
* trnar-ccu (119956675): (RefSeq) tRNA-Arg [K14219]
* trnar-ccu (119956676): (RefSeq) tRNA-Arg [K14219]
* trnar-ccu (119956685): (RefSeq) tRNA-Arg [K14219]
* trnar-ccu (119956686): (RefSeq) tRNA-Arg [K14219]
* trnar-ccu (119956687): (RefSeq) tRNA-Arg [K14219]
* trnar-ccu (119956688): (RefSeq) tRNA-Arg [K14219]
* trnar-ccu (119956689): (RefSeq) tRNA-Arg [K14219]
* trnar-ccu (119956690): (RefSeq) tRNA-Arg [K14219]
* trnar-ccu (119956691): (RefSeq) tRNA-Arg [K14219]
* trnar-ccu (119956692): (RefSeq) tRNA-Arg [K14219]
* trnar-ccu (119956693): (RefSeq) tRNA-Arg [K14219]
* trnar-ccu (119956694): (RefSeq) tRNA-Arg [K14219]
* trnar-ccu (119956695): (RefSeq) tRNA-Arg [K14219]
* trnar-ccu (119956696): (RefSeq) tRNA-Arg [K14219]
* trnar-ccu (119956697): (RefSeq) tRNA-Arg [K14219]
* trnar-ccu (119956698): (RefSeq) tRNA-Arg [K14219]
* trnar-ccu (119956699): (RefSeq) tRNA-Arg [K14219]
* trnar-ccu (119956701): (RefSeq) tRNA-Arg [K14219]
* trnar-ccu (119956702): (RefSeq) tRNA-Arg [K14219]
* trnar-ccu (119956703): (RefSeq) tRNA-Arg [K14219]
* trnar-ccu (119956704): (RefSeq) tRNA-Arg [K14219]
* trnar-ccu (119956705): (RefSeq) tRNA-Arg [K14219]
* trnar-ccu (119956707): (RefSeq) tRNA-Arg [K14219]
* trnar-ccu (119956708): (RefSeq) tRNA-Arg [K14219]
* trnar-ucu (119957269): (RefSeq) tRNA-Arg [K14219]
* trnar-ucg (119958032): (RefSeq) tRNA-Arg [K14219]
* trnar-ucg (119958035): (RefSeq) tRNA-Arg [K14219]
* trnar-ucg (119958061): (RefSeq) tRNA-Arg [K14219]
* trnar-ucu (119958064): (RefSeq) tRNA-Arg [K14219]
* trnar-ucu (119958787): (RefSeq) tRNA-Arg [K14219]
* trnar-ucu (119959059): (RefSeq) tRNA-Arg [K14219]
* trnar-ucg (119959062): (RefSeq) tRNA-Arg [K14219]
* trnar-ucg (119959074): (RefSeq) tRNA-Arg [K14219]
* trnar-ucg (119959083): (RefSeq) tRNA-Arg [K14219]
* trnar-ucg (119959090): (RefSeq) tRNA-Arg [K14219]
* trnar-ucg (119959091): (RefSeq) tRNA-Arg [K14219]
* trnar-ucu (119959100): (RefSeq) tRNA-Arg [K14219]
* trnaq-uug (119959138): (RefSeq) tRNA-Gln [K14219]
* trnar-ucg (119959141): (RefSeq) tRNA-Arg [K14219]
* trnar-ucg (119959143): (RefSeq) tRNA-Arg [K14219]
* trnar-ucu (119959149): (RefSeq) tRNA-Arg [K14219]
* trnar-ucg (119959151): (RefSeq) tRNA-Arg [K14219]
* trnar-ucu (119959153): (RefSeq) tRNA-Arg [K14219]
* trnar-ucg (119959154): (RefSeq) tRNA-Arg [K14219]
* trnar-ucu (119959158): (RefSeq) tRNA-Arg [K14219]
* trnar-ucg (119959159): (RefSeq) tRNA-Arg [K14219]
* trnar-ucu (119959163): (RefSeq) tRNA-Arg [K14219]
* trnar-ucg (119959164): (RefSeq) tRNA-Arg [K14219]
* trnar-ucg (119959173): (RefSeq) tRNA-Arg [K14219]
* trnar-ucu (119959177): (RefSeq) tRNA-Arg [K14219]
* trnar-ucu (119959183): (RefSeq) tRNA-Arg [K14219]
* trnar-ucg (119959204): (RefSeq) tRNA-Arg [K14219]
* trnar-ucu (119959222): (RefSeq) tRNA-Arg [K14219]
* trnar-ucg (119959234): (RefSeq) tRNA-Arg [K14219]
* trnar-ucu (119959246): (RefSeq) tRNA-Arg [K14219]
* trnar-ucg (119959256): (RefSeq) tRNA-Arg [K14219]
* trnar-ucu (119959259): (RefSeq) tRNA-Arg [K14219]
* trnar-ucg (119959260): (RefSeq) tRNA-Arg [K14219]
* trnar-ucg (119959266): (RefSeq) tRNA-Arg [K14219]
* trnar-acg (119959308): (RefSeq) tRNA-Arg [K14219]
* trnar-acg (119959325): (RefSeq) tRNA-Arg [K14219]
* trnar-acg (119959331): (RefSeq) tRNA-Arg [K14219]
* trnar-acg (119959334): (RefSeq) tRNA-Arg [K14219]
* trnar-acg (119959338): (RefSeq) tRNA-Arg [K14219]
* trnar-acg (119959344): (RefSeq) tRNA-Arg [K14219]
* trnar-acg (119959347): (RefSeq) tRNA-Arg [K14219]
* trnar-acg (119959351): (RefSeq) tRNA-Arg [K14219]
* trnar-acg (119959431): (RefSeq) tRNA-Arg [K14219]
* trnar-acg (119959468): (RefSeq) tRNA-Arg [K14219]
* trnar-acg (119959474): (RefSeq) tRNA-Arg [K14219]
* trnar-acg (119959490): (RefSeq) tRNA-Arg [K14219]
* trnar-acg (119959504): (RefSeq) tRNA-Arg [K14219]
* trnar-acg (119959521): (RefSeq) tRNA-Arg [K14219]
* trnar-acg (119959523): (RefSeq) tRNA-Arg [K14219]
* trnar-acg (119959552): (RefSeq) tRNA-Arg [K14219]
* trnar-acg (119959559): (RefSeq) tRNA-Arg [K14219]
* trnar-acg (119959577): (RefSeq) tRNA-Arg [K14219]
* trnar-acg (119959579): (RefSeq) tRNA-Arg [K14219]
* trnar-acg (119959697): (RefSeq) tRNA-Arg [K14219]
* trnar-acg (119959702): (RefSeq) tRNA-Arg [K14219]
* trnar-acg (119959703): (RefSeq) tRNA-Arg [K14219]
* trnar-acg (119959707): (RefSeq) tRNA-Arg [K14219]
* trnar-acg (119959713): (RefSeq) tRNA-Arg [K14219]
* trnar-acg (119959721): (RefSeq) tRNA-Arg [K14219]
* trnar-acg (119959728): (RefSeq) tRNA-Arg [K14219]
* trnar-acg (119959733): (RefSeq) tRNA-Arg [K14219]
* trnar-acg (119959753): (RefSeq) tRNA-Arg [K14219]
* trnar-acg (119959825): (RefSeq) tRNA-Arg [K14219]
* trnar-acg (119959835): (RefSeq) tRNA-Arg [K14219]
* trnar-ccg (119959838): (RefSeq) tRNA-Arg [K14219]
* trnar-acg (119959881): (RefSeq) tRNA-Arg [K14219]
* trnar-acg (119959887): (RefSeq) tRNA-Arg [K14219]
* trnar-acg (119959907): (RefSeq) tRNA-Arg [K14219]
* trnar-acg (119959914): (RefSeq) tRNA-Arg [K14219]
* trnar-acg (119959917): (RefSeq) tRNA-Arg [K14219]
* trnar-acg (119959924): (RefSeq) tRNA-Arg [K14219]
* trnar-acg (119959927): (RefSeq) tRNA-Arg [K14219]
* trnar-acg (119959936): (RefSeq) tRNA-Arg [K14219]
* trnar-acg (119959950): (RefSeq) tRNA-Arg [K14219]
* trnar-acg (119959956): (RefSeq) tRNA-Arg [K14219]
* trnar-acg (119959980): (RefSeq) tRNA-Arg [K14219]
* trnar-acg (119960025): (RefSeq) tRNA-Arg [K14219]
* trnar-acg (119960036): (RefSeq) tRNA-Arg [K14219]
* trnar-acg (119960053): (RefSeq) tRNA-Arg [K14219]
* trnac-aca (119960055): (RefSeq) tRNA-Cys [K14219]
* trnar-acg (119960058): (RefSeq) tRNA-Arg [K14219]
* trnar-acg (119960060): (RefSeq) tRNA-Arg [K14219]
* trnar-acg (119960067): (RefSeq) tRNA-Arg [K14219]
* trnar-acg (119960092): (RefSeq) tRNA-Arg [K14219]
* trnar-acg (119960094): (RefSeq) tRNA-Arg [K14219]
* trnar-acg (119960109): (RefSeq) tRNA-Arg [K14219]
* trnar-acg (119960112): (RefSeq) tRNA-Arg [K14219]
* trnar-acg (119960124): (RefSeq) tRNA-Arg [K14219]
* trnar-acg (119960126): (RefSeq) tRNA-Arg [K14219]
* trnar-acg (119960133): (RefSeq) tRNA-Arg [K14219]
* trnac-aca (119960137): (RefSeq) tRNA-Cys [K14219]
* trnar-acg (119960181): (RefSeq) tRNA-Arg [K14219]
* trnar-acg (119960182): (RefSeq) tRNA-Arg [K14219]
* trnar-acg (119960185): (RefSeq) tRNA-Arg [K14219]
* trnar-ucu (119960192): (RefSeq) tRNA-Arg [K14219]
* trnar-acg (119960212): (RefSeq) tRNA-Arg [K14219]
* trnar-acg (119960215): (RefSeq) tRNA-Arg [K14219]
* trnar-acg (119960232): (RefSeq) tRNA-Arg [K14219]
* trnar-ucu (119960256): (RefSeq) tRNA-Arg [K14219]
* trnar-ucu (119960312): (RefSeq) tRNA-Arg [K14219]
* trnar-acg (119960382): (RefSeq) tRNA-Arg [K14219]
* trnar-ucg (119960385): (RefSeq) tRNA-Arg [K14219]
* trnar-acg (119960390): (RefSeq) tRNA-Arg [K14219]
* trnar-acg (119960394): (RefSeq) tRNA-Arg [K14219]
* trnar-ucu (119960399): (RefSeq) tRNA-Arg [K14219]
* trnar-ucu (119960465): (RefSeq) tRNA-Arg [K14219]
* trnar-acg (119960469): (RefSeq) tRNA-Arg [K14219]
* trnar-acg (119960482): (RefSeq) tRNA-Arg [K14219]
* trnar-acg (119960483): (RefSeq) tRNA-Arg [K14219]
* trnar-acg (119960601): (RefSeq) tRNA-Arg [K14219]
* trnar-ccg (119960607): (RefSeq) tRNA-Arg [K14219]
* trnar-acg (119960623): (RefSeq) tRNA-Arg [K14219]
* trnar-acg (119960655): (RefSeq) tRNA-Arg [K14219]
* trnah-aug (119960891): (RefSeq) tRNA-His [K14219]
* trnar-acg (119960896): (RefSeq) tRNA-Arg [K14219]
* trnar-acg (119960930): (RefSeq) tRNA-Arg [K14219]
* trnar-acg (119960931): (RefSeq) tRNA-Arg [K14219]
* trnar-acg (119960941): (RefSeq) tRNA-Arg [K14219]
* trnar-acg (119960944): (RefSeq) tRNA-Arg [K14219]
* trnar-acg (119960950): (RefSeq) tRNA-Arg [K14219]
* trnar-acg (119961010): (RefSeq) tRNA-Arg [K14219]
* trnac-aca (119961028): (RefSeq) tRNA-Cys [K14219]
* trnar-acg (119961031): (RefSeq) tRNA-Arg [K14219]
* trnar-acg (119961064): (RefSeq) tRNA-Arg [K14219]
* trnar-acg (119961065): (RefSeq) tRNA-Arg [K14219]
* trnar-acg (119961069): (RefSeq) tRNA-Arg [K14219]
* trnar-acg (119961142): (RefSeq) tRNA-Arg [K14219]
* trnar-acg (119961146): (RefSeq) tRNA-Arg [K14219]
* trnar-acg (119961149): (RefSeq) tRNA-Arg [K14219]
* trnar-acg (119961157): (RefSeq) tRNA-Arg [K14219]
* trnar-acg (119961164): (RefSeq) tRNA-Arg [K14219]
* trnar-acg (119961167): (RefSeq) tRNA-Arg [K14219]
* trnar-ucu (119961234): (RefSeq) tRNA-Arg [K14219]
* trnar-ucg (119961249): (RefSeq) tRNA-Arg [K14219]
* trnah-aug (119961273): (RefSeq) tRNA-His [K14219]
* trnar-acg (119961350): (RefSeq) tRNA-Arg [K14219]
* trnar-acg (119961363): (RefSeq) tRNA-Arg [K14219]
* trnar-acg (119961480): (RefSeq) tRNA-Arg [K14219]
* trnar-acg (119961506): (RefSeq) tRNA-Arg [K14219]
* trnar-acg (119961514): (RefSeq) tRNA-Arg [K14219]
* trnar-acg (119961579): (RefSeq) tRNA-Arg [K14219]
* trnar-acg (119961582): (RefSeq) tRNA-Arg [K14219]
* trnar-acg (119961632): (RefSeq) tRNA-Arg [K14219]
* trnar-acg (119961674): (RefSeq) tRNA-Arg [K14219]
* trnar-acg (119961708): (RefSeq) tRNA-Arg [K14219]
* trnar-acg (119961712): (RefSeq) tRNA-Arg [K14219]
* trnar-acg (119961751): (RefSeq) tRNA-Arg [K14219]
* trnar-acg (119962617): (RefSeq) tRNA-Arg [K14219]
* trnar-acg (119962619): (RefSeq) tRNA-Arg [K14219]
* trnar-ucu (119965554): (RefSeq) tRNA-Arg [K14219]
* trnar-ucu (119965556): (RefSeq) tRNA-Arg [K14219]
* trnar-ucg (119966739): (RefSeq) tRNA-Arg [K14219]
* trnac-aca (119966772): (RefSeq) tRNA-Cys [K14219]
* trnah-aug (119966773): (RefSeq) tRNA-His [K14219]
* trnar-ucu (119968256): (RefSeq) tRNA-Arg [K14219]
* trnar-ccu (119968312): (RefSeq) tRNA-Arg [K14219]
* trnar-ucu (119968385): (RefSeq) tRNA-Arg [K14219]
* trnar-ucg (119969829): (RefSeq) tRNA-Arg [K14219]
* trnar-ucg (119969830): (RefSeq) tRNA-Arg [K14219]
* trnar-gcg (119969839): (RefSeq) tRNA-Arg [K14219]
* trnar-ccu (119969840): (RefSeq) tRNA-Arg [K14219]
* trnar-ucu (119969841): (RefSeq) tRNA-Arg [K14219]
* trnar-ccu (119969842): (RefSeq) tRNA-Arg [K14219]
* trnar-ccu (119969843): (RefSeq) tRNA-Arg [K14219]
* trnar-ccu (119969844): (RefSeq) tRNA-Arg [K14219]
* trnar-ccu (119969846): (RefSeq) tRNA-Arg [K14219]
* trnar-ccu (119969847): (RefSeq) tRNA-Arg [K14219]
* trnar-ccg (119969848): (RefSeq) tRNA-Arg [K14219]
* trnar-ccu (119969851): (RefSeq) tRNA-Arg [K14219]
* trnar-ucg (119969855): (RefSeq) tRNA-Arg [K14219]
* trnah-aug (119969872): (RefSeq) tRNA-His [K14219]
* trnar-acg (119969873): (RefSeq) tRNA-Arg [K14219]
* trnar-ccu (119969874): (RefSeq) tRNA-Arg [K14219]
* trnar-ccu (119969875): (RefSeq) tRNA-Arg [K14219]
* trnar-ccg (119969877): (RefSeq) tRNA-Arg [K14219]
* trnar-ccg (119969879): (RefSeq) tRNA-Arg [K14219]
* trnar-ccg (119969880): (RefSeq) tRNA-Arg [K14219]
* trnaq-cug (119969881): (RefSeq) tRNA-Gln [K14219]
* trnar-ccg (119969882): (RefSeq) tRNA-Arg [K14219]
* trnar-ccg (119969883): (RefSeq) tRNA-Arg [K14219]
* trnar-acg (119972082): (RefSeq) tRNA-Arg [K14219]
* trnar-acg (119973022): (RefSeq) tRNA-Arg [K14219]
* trnar-acg (119973050): (RefSeq) tRNA-Arg [K14219]
* trnar-acg (119975353): (RefSeq) tRNA-Arg [K14219]
* trnak-cuu (119975362): (RefSeq) tRNA-Lys [K14219]
* trnar-ucg (119975379): (RefSeq) tRNA-Arg [K14219]
* trnar-acg (119975383): (RefSeq) tRNA-Arg [K14219]
* trnar-ccu (119975384): (RefSeq) tRNA-Arg [K14219]
* trnar-ccu (119977028): (RefSeq) tRNA-Arg [K14219]
* trnar-acg (119977944): (RefSeq) tRNA-Arg [K14219]
* trnar-ccu (119977969): (RefSeq) tRNA-Arg [K14219]
* trnar-ccu (119979198): (RefSeq) tRNA-Arg [K14219]
* trnar-ccu (119979217): (RefSeq) tRNA-Arg [K14219]
* trnan-guu (119951126): (RefSeq) tRNA-Asn [K14220]
* trnan-guu (119952526): (RefSeq) tRNA-Asn [K14220]
* trnan-guu (119952527): (RefSeq) tRNA-Asn [K14220]
* trnan-guu (119952528): (RefSeq) tRNA-Asn [K14220]
* trnan-guu (119952529): (RefSeq) tRNA-Asn [K14220]
* trnan-guu (119952530): (RefSeq) tRNA-Asn [K14220]
* trnan-guu (119952532): (RefSeq) tRNA-Asn [K14220]
* trnan-guu (119952533): (RefSeq) tRNA-Asn [K14220]
* trnan-guu (119952534): (RefSeq) tRNA-Asn [K14220]
* trnan-guu (119952535): (RefSeq) tRNA-Asn [K14220]
* trnan-guu (119952536): (RefSeq) tRNA-Asn [K14220]
* trnan-guu (119952537): (RefSeq) tRNA-Asn [K14220]
* trnan-guu (119952538): (RefSeq) tRNA-Asn [K14220]
* trnan-guu (119952539): (RefSeq) tRNA-Asn [K14220]
* trnan-guu (119952540): (RefSeq) tRNA-Asn [K14220]
* trnan-guu (119952541): (RefSeq) tRNA-Asn [K14220]
* trnan-guu (119952543): (RefSeq) tRNA-Asn [K14220]
* trnan-guu (119952544): (RefSeq) tRNA-Asn [K14220]
* trnan-guu (119952545): (RefSeq) tRNA-Asn [K14220]
* trnan-guu (119952546): (RefSeq) tRNA-Asn [K14220]
* trnan-guu (119952547): (RefSeq) tRNA-Asn [K14220]
* trnan-guu (119952548): (RefSeq) tRNA-Asn [K14220]
* trnan-guu (119952549): (RefSeq) tRNA-Asn [K14220]
* trnan-guu (119952550): (RefSeq) tRNA-Asn [K14220]
* trnan-guu (119952551): (RefSeq) tRNA-Asn [K14220]
* trnan-guu (119952552): (RefSeq) tRNA-Asn [K14220]
* trnan-guu (119952555): (RefSeq) tRNA-Asn [K14220]
* trnan-guu (119952556): (RefSeq) tRNA-Asn [K14220]
* trnan-guu (119952558): (RefSeq) tRNA-Asn [K14220]
* trnan-guu (119952614): (RefSeq) tRNA-Asn [K14220]
* trnan-guu (119952819): (RefSeq) tRNA-Asn [K14220]
* trnan-guu (119952820): (RefSeq) tRNA-Asn [K14220]
* trnan-guu (119953818): (RefSeq) tRNA-Asn [K14220]
* trnan-guu (119953838): (RefSeq) tRNA-Asn [K14220]
* trnan-guu (119954607): (RefSeq) tRNA-Asn [K14220]
* trnan-guu (119959329): (RefSeq) tRNA-Asn [K14220]
* trnan-guu (119959341): (RefSeq) tRNA-Asn [K14220]
* trnan-guu (119959348): (RefSeq) tRNA-Asn [K14220]
* trnan-guu (119959355): (RefSeq) tRNA-Asn [K14220]
* trnan-guu (119959429): (RefSeq) tRNA-Asn [K14220]
* trnan-guu (119959546): (RefSeq) tRNA-Asn [K14220]
* trnan-guu (119959587): (RefSeq) tRNA-Asn [K14220]
* trnan-guu (119959678): (RefSeq) tRNA-Asn [K14220]
* trnan-guu (119959688): (RefSeq) tRNA-Asn [K14220]
* trnan-guu (119959691): (RefSeq) tRNA-Asn [K14220]
* trnan-guu (119959724): (RefSeq) tRNA-Asn [K14220]
* trnan-guu (119959725): (RefSeq) tRNA-Asn [K14220]
* trnan-guu (119959730): (RefSeq) tRNA-Asn [K14220]
* trnan-guu (119959754): (RefSeq) tRNA-Asn [K14220]
* trnan-guu (119959757): (RefSeq) tRNA-Asn [K14220]
* trnan-guu (119959830): (RefSeq) tRNA-Asn [K14220]
* trnan-guu (119959831): (RefSeq) tRNA-Asn [K14220]
* trnan-guu (119959855): (RefSeq) tRNA-Asn [K14220]
* trnan-guu (119959875): (RefSeq) tRNA-Asn [K14220]
* trnan-auu (119959885): (RefSeq) tRNA-Asn [K14220]
* trnan-guu (119959894): (RefSeq) tRNA-Asn [K14220]
* trnan-guu (119959903): (RefSeq) tRNA-Asn [K14220]
* trnan-guu (119959939): (RefSeq) tRNA-Asn [K14220]
* trnan-guu (119959952): (RefSeq) tRNA-Asn [K14220]
* trnan-guu (119959986): (RefSeq) tRNA-Asn [K14220]
* trnan-guu (119959991): (RefSeq) tRNA-Asn [K14220]
* trnan-guu (119959998): (RefSeq) tRNA-Asn [K14220]
* trnan-guu (119960003): (RefSeq) tRNA-Asn [K14220]
* trnan-guu (119960005): (RefSeq) tRNA-Asn [K14220]
* trnan-guu (119960008): (RefSeq) tRNA-Asn [K14220]
* trnan-guu (119960011): (RefSeq) tRNA-Asn [K14220]
* trnan-guu (119960031): (RefSeq) tRNA-Asn [K14220]
* trnan-guu (119960077): (RefSeq) tRNA-Asn [K14220]
* trnan-guu (119960084): (RefSeq) tRNA-Asn [K14220]
* trnan-guu (119960087): (RefSeq) tRNA-Asn [K14220]
* trnan-guu (119960089): (RefSeq) tRNA-Asn [K14220]
* trnan-guu (119960098): (RefSeq) tRNA-Asn [K14220]
* trnan-guu (119960104): (RefSeq) tRNA-Asn [K14220]
* trnan-guu (119960111): (RefSeq) tRNA-Asn [K14220]
* trnan-guu (119960115): (RefSeq) tRNA-Asn [K14220]
* trnan-guu (119960135): (RefSeq) tRNA-Asn [K14220]
* trnan-guu (119960140): (RefSeq) tRNA-Asn [K14220]
* trnan-guu (119960145): (RefSeq) tRNA-Asn [K14220]
* trnan-guu (119960146): (RefSeq) tRNA-Asn [K14220]
* trnan-guu (119960148): (RefSeq) tRNA-Asn [K14220]
* trnan-guu (119960186): (RefSeq) tRNA-Asn [K14220]
* trnan-guu (119960189): (RefSeq) tRNA-Asn [K14220]
* trnan-auu (119960211): (RefSeq) tRNA-Asn [K14220]
* trnan-guu (119960393): (RefSeq) tRNA-Asn [K14220]
* trnan-auu (119960396): (RefSeq) tRNA-Asn [K14220]
* trnan-guu (119960398): (RefSeq) tRNA-Asn [K14220]
* trnan-guu (119960585): (RefSeq) tRNA-Asn [K14220]
* trnan-guu (119960587): (RefSeq) tRNA-Asn [K14220]
* trnan-guu (119960589): (RefSeq) tRNA-Asn [K14220]
* trnak-uuu (119960591): (RefSeq) tRNA-Lys [K14220]
* trnan-guu (119960621): (RefSeq) tRNA-Asn [K14220]
* trnan-guu (119960661): (RefSeq) tRNA-Asn [K14220]
* trnan-auu (119960817): (RefSeq) tRNA-Asn [K14220]
* trnan-guu (119960825): (RefSeq) tRNA-Asn [K14220]
* trnan-guu (119960899): (RefSeq) tRNA-Asn [K14220]
* trnan-guu (119960901): (RefSeq) tRNA-Asn [K14220]
* trnan-guu (119960923): (RefSeq) tRNA-Asn [K14220]
* trnan-guu (119960925): (RefSeq) tRNA-Asn [K14220]
* trnan-guu (119960932): (RefSeq) tRNA-Asn [K14220]
* trnan-auu (119960936): (RefSeq) tRNA-Asn [K14220]
* trnan-guu (119960955): (RefSeq) tRNA-Asn [K14220]
* trnan-guu (119961009): (RefSeq) tRNA-Asn [K14220]
* trnan-guu (119961013): (RefSeq) tRNA-Asn [K14220]
* trnan-guu (119961015): (RefSeq) tRNA-Asn [K14220]
* trnan-guu (119961027): (RefSeq) tRNA-Asn [K14220]
* trnan-guu (119961029): (RefSeq) tRNA-Asn [K14220]
* trnan-guu (119961079): (RefSeq) tRNA-Asn [K14220]
* trnan-guu (119961081): (RefSeq) tRNA-Asn [K14220]
* trnan-guu (119961083): (RefSeq) tRNA-Asn [K14220]
* trnan-guu (119961105): (RefSeq) tRNA-Asn [K14220]
* trnan-guu (119961155): (RefSeq) tRNA-Asn [K14220]
* trnan-guu (119961212): (RefSeq) tRNA-Asn [K14220]
* trnan-guu (119961213): (RefSeq) tRNA-Asn [K14220]
* trnan-auu (119961305): (RefSeq) tRNA-Asn [K14220]
* trnan-guu (119961307): (RefSeq) tRNA-Asn [K14220]
* trnan-guu (119961310): (RefSeq) tRNA-Asn [K14220]
* trnan-guu (119961312): (RefSeq) tRNA-Asn [K14220]
* trnan-guu (119961315): (RefSeq) tRNA-Asn [K14220]
* trnan-guu (119961351): (RefSeq) tRNA-Asn [K14220]
* trnan-guu (119961508): (RefSeq) tRNA-Asn [K14220]
* trnan-guu (119961590): (RefSeq) tRNA-Asn [K14220]
* trnan-guu (119961596): (RefSeq) tRNA-Asn [K14220]
* trnan-guu (119961735): (RefSeq) tRNA-Asn [K14220]
* trnan-guu (119961736): (RefSeq) tRNA-Asn [K14220]
* trnan-guu (119961738): (RefSeq) tRNA-Asn [K14220]
* trnan-auu (119961745): (RefSeq) tRNA-Asn [K14220]
* trnan-guu (119964042): (RefSeq) tRNA-Asn [K14220]
* trnan-guu (119966760): (RefSeq) tRNA-Asn [K14220]
* trnan-guu (119966762): (RefSeq) tRNA-Asn [K14220]
* trnan-guu (119966764): (RefSeq) tRNA-Asn [K14220]
* trnan-guu (119966766): (RefSeq) tRNA-Asn [K14220]
* trnan-guu (119968308): (RefSeq) tRNA-Asn [K14220]
* trnan-guu (119968318): (RefSeq) tRNA-Asn [K14220]
* trnan-guu (119972087): (RefSeq) tRNA-Asn [K14220]
* trnan-guu (119974111): (RefSeq) tRNA-Asn [K14220]
* trnan-guu (119974116): (RefSeq) tRNA-Asn [K14220]
* trnan-guu (119974131): (RefSeq) tRNA-Asn [K14220]
* trnan-guu (119974154): (RefSeq) tRNA-Asn [K14220]
* trnan-guu (119975395): (RefSeq) tRNA-Asn [K14220]
* trnan-guu (119976954): (RefSeq) tRNA-Asn [K14220]
* trnan-guu (119976956): (RefSeq) tRNA-Asn [K14220]
* trnan-guu (119976959): (RefSeq) tRNA-Asn [K14220]
* trnan-guu (119976962): (RefSeq) tRNA-Asn [K14220]
* trnan-guu (119976964): (RefSeq) tRNA-Asn [K14220]
* trnan-guu (119976967): (RefSeq) tRNA-Asn [K14220]
* trnan-guu (119976969): (RefSeq) tRNA-Asn [K14220]
* trnan-guu (119976971): (RefSeq) tRNA-Asn [K14220]
* trnan-guu (119976974): (RefSeq) tRNA-Asn [K14220]
* trnan-guu (119976975): (RefSeq) tRNA-Asn [K14220]
* trnan-guu (119976977): (RefSeq) tRNA-Asn [K14220]
* trnad-guc (119977007): (RefSeq) tRNA-Asp [K14220]
* trnan-guu (119977018): (RefSeq) tRNA-Asn [K14220]
* trnan-guu (119977022): (RefSeq) tRNA-Asn [K14220]
* trnan-guu (119977040): (RefSeq) tRNA-Asn [K14220]
* trnan-guu (119977043): (RefSeq) tRNA-Asn [K14220]
* trnan-guu (119977045): (RefSeq) tRNA-Asn [K14220]
* trnan-guu (119977047): (RefSeq) tRNA-Asn [K14220]
* trnan-guu (119977049): (RefSeq) tRNA-Asn [K14220]
* trnan-guu (119977051): (RefSeq) tRNA-Asn [K14220]
* trnan-guu (119977054): (RefSeq) tRNA-Asn [K14220]
* trnan-guu (119977056): (RefSeq) tRNA-Asn [K14220]
* trnan-guu (119977058): (RefSeq) tRNA-Asn [K14220]
* trnan-guu (119977942): (RefSeq) tRNA-Asn [K14220]
* trnad-guc (119955371): (RefSeq) tRNA-Asp [K14221]
* trnad-guc (119958266): (RefSeq) tRNA-Asp [K14221]
* trnad-guc (119958495): (RefSeq) tRNA-Asp [K14221]
* trnad-guc (119958721): (RefSeq) tRNA-Asp [K14221]
* trnad-guc (119958722): (RefSeq) tRNA-Asp [K14221]
* trnad-guc (119958723): (RefSeq) tRNA-Asp [K14221]
* trnad-guc (119958724): (RefSeq) tRNA-Asp [K14221]
* trnad-guc (119958725): (RefSeq) tRNA-Asp [K14221]
* trnad-guc (119958726): (RefSeq) tRNA-Asp [K14221]
* trnad-guc (119958728): (RefSeq) tRNA-Asp [K14221]
* trnad-guc (119958729): (RefSeq) tRNA-Asp [K14221]
* trnad-guc (119958730): (RefSeq) tRNA-Asp [K14221]
* trnad-guc (119958731): (RefSeq) tRNA-Asp [K14221]
* trnad-guc (119958732): (RefSeq) tRNA-Asp [K14221]
* trnad-guc (119958733): (RefSeq) tRNA-Asp [K14221]
* trnad-guc (119958734): (RefSeq) tRNA-Asp [K14221]
* trnad-guc (119958735): (RefSeq) tRNA-Asp [K14221]
* trnad-guc (119958736): (RefSeq) tRNA-Asp [K14221]
* trnad-guc (119958737): (RefSeq) tRNA-Asp [K14221]
* trnad-guc (119958739): (RefSeq) tRNA-Asp [K14221]
* trnad-guc (119958789): (RefSeq) tRNA-Asp [K14221]
* trnad-guc (119958790): (RefSeq) tRNA-Asp [K14221]
* trnad-guc (119958791): (RefSeq) tRNA-Asp [K14221]
* trnad-guc (119958792): (RefSeq) tRNA-Asp [K14221]
* trnad-guc (119958793): (RefSeq) tRNA-Asp [K14221]
* trnad-guc (119958795): (RefSeq) tRNA-Asp [K14221]
* trnad-guc (119958796): (RefSeq) tRNA-Asp [K14221]
* trnad-guc (119958797): (RefSeq) tRNA-Asp [K14221]
* trnad-guc (119958798): (RefSeq) tRNA-Asp [K14221]
* trnad-guc (119958799): (RefSeq) tRNA-Asp [K14221]
* trnad-guc (119959977): (RefSeq) tRNA-Asp [K14221]
* trnad-guc (119960473): (RefSeq) tRNA-Asp [K14221]
* trnad-guc (119960487): (RefSeq) tRNA-Asp [K14221]
* trnad-guc (119960488): (RefSeq) tRNA-Asp [K14221]
* trnad-guc (119960511): (RefSeq) tRNA-Asp [K14221]
* trnad-guc (119960512): (RefSeq) tRNA-Asp [K14221]
* trnad-guc (119960513): (RefSeq) tRNA-Asp [K14221]
* trnad-guc (119960514): (RefSeq) tRNA-Asp [K14221]
* trnad-guc (119960515): (RefSeq) tRNA-Asp [K14221]
* trnad-guc (119960516): (RefSeq) tRNA-Asp [K14221]
* trnad-guc (119960517): (RefSeq) tRNA-Asp [K14221]
* trnad-guc (119960518): (RefSeq) tRNA-Asp [K14221]
* trnad-guc (119960519): (RefSeq) tRNA-Asp [K14221]
* trnad-guc (119960520): (RefSeq) tRNA-Asp [K14221]
* trnad-guc (119960521): (RefSeq) tRNA-Asp [K14221]
* trnad-guc (119960522): (RefSeq) tRNA-Asp [K14221]
* trnad-guc (119960523): (RefSeq) tRNA-Asp [K14221]
* trnad-guc (119960525): (RefSeq) tRNA-Asp [K14221]
* trnag-gcc (119960527): (RefSeq) tRNA-Gly [K14221]
* trnag-gcc (119960528): (RefSeq) tRNA-Gly [K14221]
* trnag-gcc (119960529): (RefSeq) tRNA-Gly [K14221]
* trnad-guc (119960530): (RefSeq) tRNA-Asp [K14221]
* trnad-guc (119960531): (RefSeq) tRNA-Asp [K14221]
* trnad-guc (119960532): (RefSeq) tRNA-Asp [K14221]
* trnad-guc (119960533): (RefSeq) tRNA-Asp [K14221]
* trnad-guc (119960534): (RefSeq) tRNA-Asp [K14221]
* trnad-guc (119960535): (RefSeq) tRNA-Asp [K14221]
* trnad-guc (119960536): (RefSeq) tRNA-Asp [K14221]
* trnad-guc (119960537): (RefSeq) tRNA-Asp [K14221]
* trnad-guc (119960538): (RefSeq) tRNA-Asp [K14221]
* trnad-guc (119960544): (RefSeq) tRNA-Asp [K14221]
* trnad-guc (119960669): (RefSeq) tRNA-Asp [K14221]
* trnad-guc (119960670): (RefSeq) tRNA-Asp [K14221]
* trnaa-ggc (119960688): (RefSeq) tRNA-Ala [K14221]
* trnad-auc (119961285): (RefSeq) tRNA-Asp [K14221]
* trnad-guc (119961583): (RefSeq) tRNA-Asp [K14221]
* trnad-guc (119961607): (RefSeq) tRNA-Asp [K14221]
* trnad-guc (119962578): (RefSeq) tRNA-Asp [K14221]
* trnad-guc (119962607): (RefSeq) tRNA-Asp [K14221]
* trnad-guc (119964011): (RefSeq) tRNA-Asp [K14221]
* trnad-guc (119964044): (RefSeq) tRNA-Asp [K14221]
* trnad-guc (119966742): (RefSeq) tRNA-Asp [K14221]
* trnad-guc (119966753): (RefSeq) tRNA-Asp [K14221]
* trnad-guc (119968132): (RefSeq) tRNA-Asp [K14221]
* trnad-guc (119968138): (RefSeq) tRNA-Asp [K14221]
* trnad-guc (119968313): (RefSeq) tRNA-Asp [K14221]
* trnad-guc (119968422): (RefSeq) tRNA-Asp [K14221]
* trnad-guc (119968423): (RefSeq) tRNA-Asp [K14221]
* trnad-guc (119968424): (RefSeq) tRNA-Asp [K14221]
* trnad-guc (119968425): (RefSeq) tRNA-Asp [K14221]
* trnad-guc (119968426): (RefSeq) tRNA-Asp [K14221]
* trnad-guc (119968427): (RefSeq) tRNA-Asp [K14221]
* trnad-guc (119968429): (RefSeq) tRNA-Asp [K14221]
* trnad-guc (119968430): (RefSeq) tRNA-Asp [K14221]
* trnad-guc (119968431): (RefSeq) tRNA-Asp [K14221]
* trnad-guc (119968432): (RefSeq) tRNA-Asp [K14221]
* trnad-guc (119968433): (RefSeq) tRNA-Asp [K14221]
* trnan-guu (119968434): (RefSeq) tRNA-Asn [K14221]
* trnad-guc (119968435): (RefSeq) tRNA-Asp [K14221]
* trnad-guc (119968436): (RefSeq) tRNA-Asp [K14221]
* trnad-guc (119968437): (RefSeq) tRNA-Asp [K14221]
* trnad-auc (119968438): (RefSeq) tRNA-Asp [K14221]
* trnad-guc (119968440): (RefSeq) tRNA-Asp [K14221]
* trnad-guc (119968441): (RefSeq) tRNA-Asp [K14221]
* trnad-guc (119968442): (RefSeq) tRNA-Asp [K14221]
* trnad-auc (119968444): (RefSeq) tRNA-Asp [K14221]
* trnad-guc (119968445): (RefSeq) tRNA-Asp [K14221]
* trnad-guc (119968446): (RefSeq) tRNA-Asp [K14221]
* trnad-guc (119968505): (RefSeq) tRNA-Asp [K14221]
* trnad-guc (119969862): (RefSeq) tRNA-Asp [K14221]
* trnad-guc (119970839): (RefSeq) tRNA-Asp [K14221]
* trnad-guc (119970858): (RefSeq) tRNA-Asp [K14221]
* trnad-guc (119972092): (RefSeq) tRNA-Asp [K14221]
* trnad-guc (119973045): (RefSeq) tRNA-Asp [K14221]
* trnad-guc (119974114): (RefSeq) tRNA-Asp [K14221]
* trnad-guc (119974122): (RefSeq) tRNA-Asp [K14221]
* trnad-guc (119976984): (RefSeq) tRNA-Asp [K14221]
* trnad-guc (119976986): (RefSeq) tRNA-Asp [K14221]
* trnad-guc (119976988): (RefSeq) tRNA-Asp [K14221]
* trnad-guc (119976990): (RefSeq) tRNA-Asp [K14221]
